Glycerol degradation via glycerol kinase pathway in Geodermatophilus poikilotrophus

Class: Polyol metabolism. Proteins placed by automatic annotation (unreviewed entries).

Sub-pathway: sn-glycerol 3-phosphate from glycerol
Step 1 of 1: glycerol kinase (EC 2.7.1.30). Genes: glpK (SAMN04488546_3318, A0A1I0GIL5), glpK (SAMN04488546_3320, A0A1I0GIP5)
  glycerol + ATP = sn-glycerol 3-phosphate + ADP + H(+) [RHEA:21644]
